A KEGG organism pathway
Organism: Cronobacter malonaticus LMG 23826 (Prokaryotes > Bacteria > Enterobacteria > Cronobacter)
Genes are placed on KEGG's reference pathway by orthology. The organism may not use every step.

Reactions
  L-Asparagine => L-Aspartate. L-Asparagine + H2O <=> L-Aspartate + Ammonia (R00485, EC 3.5.1.1). Catalysed by L-asparaginase: ansA (AFK66_011315).
  3-Cyano-L-alanine => gamma-Glutamyl-beta-cyanoalanine. 3-Cyano-L-alanine + L-Glutamate <=> gamma-Glutamyl-beta-cyanoalanine + H2O (R03970, EC 2.3.2.2). Catalysed by gamma-glutamyltranspeptidase / glutathione hydrolase: ggt (AFK66_001210).
  3-Aminopropiononitrile => gamma-Glutamyl-beta-aminopropiononitrile. 3-Aminopropiononitrile + L-Glutamate <=> gamma-Glutamyl-beta-aminopropiononitrile + H2O (R03971, EC 2.3.2.2). Catalysed by gamma-glutamyltranspeptidase / glutathione hydrolase: ggt.
  Dhurrin => (S)-4-Hydroxymandelonitrile. Dhurrin + H2O <=> (S)-4-Hydroxymandelonitrile + beta-D-Glucose (R10035, EC 3.2.1.21). Catalysed by beta-glucosidase: AFK66_006570.
  Glycine <=> L-Serine. 5,10-Methylenetetrahydrofolate + Glycine + H2O <=> Tetrahydrofolate + L-Serine (R00945, EC 2.1.2.1). Catalysed by glycine hydroxymethyltransferase: AFK66_004515.
  Prunasin => Mandelonitrile. Prunasin + H2O <=> Mandelonitrile + D-Glucose (R02558, EC 3.2.1.21). Catalysed by beta-glucosidase: AFK66_006570.
  Amygdalin => Prunasin. Prunasin + D-Glucose <=> Amygdalin + H2O (R02985, EC 3.2.1.21). Catalysed by beta-glucosidase: AFK66_006570.
  Lotaustralin => (2R)-2-Hydroxy-2-methylbutanenitrile. Lotaustralin + H2O <=> (2R)-2-Hydroxy-2-methylbutanenitrile + beta-D-Glucose (R10039, EC 3.2.1.21). Catalysed by beta-glucosidase: AFK66_006570.
  Linamarin => Acetone cyanohydrin. Linamarin + H2O <=> Acetone cyanohydrin + beta-D-Glucose (R10040, EC 3.2.1.21). Catalysed by beta-glucosidase: AFK66_006570.

Other genes on the map
  AFK66_000015: asparagine synthetase

The pathway described above: Cyanoamino acid metabolism - Cronobacter malonaticus LMG 23826
KEGG pathway cmj00460
Class: Metabolism > Metabolism of other amino acids
